A KEGG organism pathway
Organism: Streptomyces yunnanensis (Prokaryotes > Bacteria > Actinomycetota > Streptomyces)
The steps and any description are KEGG's general ones. This genome's genes are matched to them by orthology.

Reactions
  2-Hydroxy-5-methyl-1-naphthoate => 2,7-Dihydroxy-5-methyl-1-naphthoate. 2-Hydroxy-5-methyl-1-naphthoate + 2 Reduced ferredoxin + 2 H+ + Oxygen <=> 2,7-Dihydroxy-5-methyl-1-naphthoate + 2 Oxidized ferredoxin + H2O (R10796, EC 1.14.15.31). Catalysed by 2-hydroxy-5-methyl-1-naphthoate 7-hydroxylase: MOV08_27720, MOV08_38140.
  (S)-beta-Tyrosyl-[pcp] => (S)-3-Chloro-beta-tyrosyl-[pcp]. (S)-beta-Tyrosyl-[pcp] + FADH2 + Cl- + Oxygen + H+ <=> (S)-3-Chloro-beta-tyrosyl-[pcp] + FAD + 2 H2O (R11368, EC 1.14.19.-). Catalysed by FAD-dependent halogenase: MOV08_33755.
  (R)-2-Aza-beta-tyrosyl-[pcp] => (R)-2-Aza-3-chloro-beta-tyrosyl-[pcp]. (R)-2-Aza-beta-tyrosyl-[pcp] + FADH2 + Cl- + Oxygen + H+ <=> (R)-2-Aza-3-chloro-beta-tyrosyl-[pcp] + FAD + 2 H2O (R11393, EC 1.14.19.-). Catalysed by FAD-dependent halogenase: MOV08_33755.
  NDP-2-amino-4-oxo-2,6-dideoxy-D-galactose <=> NDP-2-amino-2,6-dideoxy-D-galactose (R11433). Catalysed by NDP-hexose 4-ketoreductase: MOV08_15430.

Other genes on the map
  MOV08_36815: epoxide hydrolase 1 [K21159]

The pathway described above: Biosynthesis of enediyne antibiotics - Streptomyces yunnanensis
KEGG pathway syun01059
Class: Metabolism > Metabolism of terpenoids and polyketides
